Pathway: Starch and sucrose metabolism - Pseudoalteromonas lipolytica
KEGG pathway pdj00500
Organism: Pseudoalteromonas lipolytica (Prokaryotes > Bacteria > other Gammaproteobacteria > Pseudoalteromonas)
The steps and any description are KEGG's general ones. This genome's genes are matched to them by orthology.
Class: Metabolism > Carbohydrate metabolism

Glycogen biosynthesis, glucose-1P => glycogen/starch (module M00854, complete in this genome):
Step 1: D-Glucose 1-phosphate => UDP-glucose. UTP + D-Glucose 1-phosphate <=> Diphosphate + UDP-glucose (R00289, EC 2.7.7.9). Catalysed by UTP--glucose-1-phosphate uridylyltransferase: galU (D0907_04485), galU (D0907_14720).
Step 2: UDP-glucose => Amylose. Reaction R00292. No gene is listed for this step.
Step 3: From the substrate of step 1: D-Glucose 1-phosphate => ADP-glucose. ATP + D-Glucose 1-phosphate <=> Diphosphate + ADP-glucose (R00948, EC 2.7.7.27). Catalysed by glucose-1-phosphate adenylyltransferase: glgC (D0907_16735).
Step 4: ADP-glucose => Amylose. ADP-glucose + Amylose <=> ADP + Amylose (R02421, EC 2.4.1.21). Catalysed by starch synthase: D0907_16740.
Step 5: Amylose <=> Starch (R02110, EC 2.4.1.18). Catalysed by 1,4-alpha-glucan branching enzyme: glgB (D0907_16720).

Glycogen degradation, glycogen => glucose-6P (module M00855, complete in this genome):
Step 1: Starch => D-Glucose 1-phosphate. Starch + Orthophosphate <=> Amylose + D-Glucose 1-phosphate (R02111, EC 2.4.1.1). Catalysed by glycogen phosphorylase: D0907_16730; 4-alpha-glucanotransferase: malQ (D0907_16715); pullulanase: D0907_01480.
Step 2: D-Glucose 1-phosphate <=> D-Glucose 6-phosphate (R08639, EC 5.4.2.2). Catalysed by phosphoglucomutase: D0907_08685.

Further reactions:
  Starch => Maltodextrin. Starch + n H2O <=> (n+1) Maltodextrin (R11261, EC 3.2.1.68). Catalysed by isoamylase: glgX (D0907_16725).
  D-Glucose => D-Glucose 6-phosphate. ATP + D-Glucose <=> ADP + D-Glucose 6-phosphate (R00299, EC 2.7.1.2). Catalysed by glucokinase: glk (D0907_07280).
  alpha,alpha-Trehalose => D-Glucose. alpha,alpha-Trehalose + H2O <=> 2 D-Glucose (R00010, EC 3.2.1.28). Catalysed by alpha,alpha-trehalase: D0907_19490.
  D-Glucose 6-phosphate <=> D-Fructose 6-phosphate (R00771, EC 5.3.1.9). Catalysed by glucose-6-phosphate isomerase: D0907_05940.
  alpha,alpha-Trehalose => alpha,alpha'-Trehalose 6-phosphate. alpha,alpha-Trehalose + Protein N(pi)-phospho-L-histidine <=> alpha,alpha'-Trehalose 6-phosphate + Protein histidine (R02780, EC 2.7.1.201). Catalysed by sugar PTS system EIIA component: D0907_07135.
  Cellobiose => D-Glucose. Cellobiose + H2O <=> 2 D-Glucose (R00306, EC 3.2.1.21). Catalysed by beta-glucosidase: D0907_09095, D0907_12885; beta-glucosidase: D0907_09045, D0907_12895.
  Cellodextrin => Cellobiose + D-Glucose. Cellodextrin + (n-2) H2O <=> (n-2) D-Glucose + Cellobiose (R02887, EC 3.2.1.21). Catalysed by beta-glucosidase: D0907_09095, D0907_12885; beta-glucosidase: D0907_09045, D0907_12895.
  Starch => D-Glucose. Starch + H2O <=> D-Glucose + Starch (R01790, EC 3.2.1.3). Catalysed by glucoamylase: D0907_07265.
  Maltose => D-Glucose. Maltose + H2O <=> 2 D-Glucose (R00028, EC 3.2.1.20). Catalysed by alpha-glucosidase: D0907_01405, D0907_07230.
  Maltose => Maltose 6'-phosphate. Protein N(pi)-phospho-L-histidine + Maltose <=> Protein histidine + Maltose 6'-phosphate (R04111, EC 2.7.1.208). Catalysed by sugar PTS system EIIA component: D0907_07135.
  Maltose => D-Glucose + Amylose. Amylose + n D-Glucose <=> n Maltose (R05196, EC 2.4.1.25). Catalysed by 4-alpha-glucanotransferase: malQ.
  Dextrin => D-Glucose. Dextrin + H2O <=> D-Glucose + Dextrin (R01791, EC 3.2.1.3). Catalysed by glucoamylase: D0907_07265.
  Sucrose => D-Glucose + D-Fructose. Sucrose + H2O <=> D-Fructose + D-Glucose (R00801, EC 3.2.1.20). Catalysed by alpha-glucosidase: D0907_01405, D0907_07230.
  D-Fructose => D-Fructose 6-phosphate. ATP + D-Fructose <=> ADP + D-Fructose 6-phosphate (R00760, EC 2.7.1.4). Catalysed by fructokinase: D0907_17225.
  Sucrose <=> D-Fructose + D-Glucose 1-phosphate. Sucrose + Orthophosphate <=> D-Fructose + D-Glucose 1-phosphate (R00803, EC 2.4.1.7). Catalysed by sucrose phosphorylase: D0907_16450, D0907_19510.
  UDP-glucose => Cellulose. UDP-glucose + Cellulose <=> UDP + Cellulose (R02889, EC 2.4.1.12). Catalysed by cellulose synthase (UDP-forming): D0907_11210, D0907_19930.
  beta-D-Glucoside => D-Glucose. beta-D-Glucoside + H2O <=> D-Glucose + ROH (R03527, EC 3.2.1.21). Catalysed by beta-glucosidase: D0907_09095, D0907_12885; beta-glucosidase: D0907_09045, D0907_12895.

Modules complete in this genome:
  Glycogen degradation, glycogen => glucose-6P (M00855)
  Glycogen biosynthesis, glucose-1P => glycogen/starch (M00854)
